Pentose phosphate pathway in Maribacter luteus

Class: Carbohydrate degradation. Proteins placed by automatic annotation (unreviewed entries).

Sub-pathway: D-glyceraldehyde 3-phosphate and beta-D-fructose 6-phosphate from D-ribose 5-phosphate and D-xylulose 5-phosphate (non-oxidative stage)
Step 2 of 3: transaldolase (EC 2.2.1.2). Genes: fsa (GJ691_17040, A0A6I2MSG6), fsa (GJ691_17620, A0A6I2MUA7)
  D-sedoheptulose 7-phosphate + D-glyceraldehyde 3-phosphate = D-erythrose 4-phosphate + beta-D-fructose 6-phosphate [RHEA:17053]

Sub-pathway: D-ribulose 5-phosphate from D-glucose 6-phosphate (oxidative stage)
Step 3 of 3: phosphogluconate dehydrogenase (NADP(+)-dependent, decarboxylating) (EC 1.1.1.44). Genes: gndA (GJ691_15805, A0A6I2MPI0), gndA (GJ691_18250, A0A6I2MT15)
  6-phospho-D-gluconate + NADP(+) = D-ribulose 5-phosphate + CO2 + NADPH [RHEA:10116]
